Pathway: Biotin metabolism - Clostridium isatidis
KEGG pathway cia00780
Organism: Clostridium isatidis (Prokaryotes > Bacteria > Clostridia > Clostridium)
Derived from the reference map by orthology, which does not show that the pathway is active here.
Class: Metabolism > Metabolism of cofactors and vitamins

Pimeloyl-ACP biosynthesis, BioC-BioH pathway, malonyl-ACP => pimeloyl-ACP (module M00572, partly present)
(1) Malonyl-[acyl-carrier protein] => Malonyl-[acp] methyl ester. Reaction R09543. No gene is listed for this step.
(2) Malonyl-[acp] methyl ester => 3-Ketoglutaryl-[acp] methyl ester. Malonyl-[acp] methyl ester + Malonyl-[acyl-carrier protein] <=> 3-Ketoglutaryl-[acp] methyl ester + CO2 + Acyl-carrier protein (R10115, EC 2.3.1.179). Catalysed by 3-oxoacyl-[acyl-carrier-protein] synthase II: BEN51_08940.
(3) 3-Ketoglutaryl-[acp] methyl ester => 3-Hydroxyglutaryl-[acp] methyl ester. 3-Ketoglutaryl-[acp] methyl ester + NADPH + H+ <=> 3-Hydroxyglutaryl-[acp] methyl ester + NADP+ (R10116, EC 1.1.1.100). Catalysed by 3-oxoacyl-[acyl-carrier protein] reductase: BEN51_03545, BEN51_08945.
(4) 3-Hydroxyglutaryl-[acp] methyl ester => Enoylglutaryl-[acp] methyl ester. 3-Hydroxyglutaryl-[acp] methyl ester <=> Enoylglutaryl-[acp] methyl ester + H2O (R10117, EC 4.2.1.59). Catalysed by 3-hydroxyacyl-[acyl-carrier-protein] dehydratase: BEN51_08930.
(5) Enoylglutaryl-[acp] methyl ester => Glutaryl-[acp] methyl ester. Reaction R10118. No gene is listed for this step.
(6) Glutaryl-[acp] methyl ester => 3-Ketopimeloyl-[acp] methyl ester. Glutaryl-[acp] methyl ester + Malonyl-[acyl-carrier protein] <=> 3-Ketopimeloyl-[acp] methyl ester + CO2 + Acyl-carrier protein (R10119, EC 2.3.1.179). Catalysed by 3-oxoacyl-[acyl-carrier-protein] synthase II: BEN51_08940.
(7) 3-Ketopimeloyl-[acp] methyl ester => 3-Hydroxypimeloyl-[acp] methyl ester. 3-Ketopimeloyl-[acp] methyl ester + NADPH + H+ <=> 3-Hydroxypimeloyl-[acp] methyl ester + NADP+ (R10120, EC 1.1.1.100). Catalysed by 3-oxoacyl-[acyl-carrier protein] reductase: BEN51_03545, BEN51_08945.
(8) 3-Hydroxypimeloyl-[acp] methyl ester => Enoylpimeloyl-[acp] methyl ester. 3-Hydroxypimeloyl-[acp] methyl ester <=> Enoylpimeloyl-[acp] methyl ester + H2O (R10121, EC 4.2.1.59). Catalysed by 3-hydroxyacyl-[acyl-carrier-protein] dehydratase: BEN51_08930.
(9) Enoylpimeloyl-[acp] methyl ester => Pimeloyl-[acyl-carrier protein] methyl ester. Reaction R10122. No gene is listed for this step.
(10) Pimeloyl-[acyl-carrier protein] methyl ester => Pimeloyl-[acyl-carrier protein]. Reaction R09725. No gene is listed for this step.

Further reactions
* Dethiobiotin => Biotin. Dethiobiotin + Sulfur donor + 2 S-Adenosyl-L-methionine + 2 e- + 2 H+ <=> Biotin + 2 L-Methionine + 2 5'-Deoxyadenosine (R01078, EC 2.8.1.6). Catalysed by biotin synthase: BEN51_06780.
* Biotin => Biotinyl-5'-AMP. ATP + Biotin <=> Diphosphate + Biotinyl-5'-AMP (R01074, EC 6.3.4.15). Catalysed by BirA family transcriptional regulator, biotin operon repressor / biotin---[acetyl-CoA-carboxylase] ligase: BEN51_08910.
* Biotinyl-5'-AMP => Holo-[carboxylase]. Biotinyl-5'-AMP + Apo-[carboxylase] <=> AMP + Holo-[carboxylase] (R05145, EC 6.3.4.15). Catalysed by BirA family transcriptional regulator, biotin operon repressor / biotin---[acetyl-CoA-carboxylase] ligase: BEN51_08910.
